Organism: Zea mays
Source: MapMan bin assignment (MapMan store resource 537)

Genes assigned to this bin (1):
- LOC100273936 (uncharacterized LOC100273936)

MapMan bin: Chromatin organisation > nucleosome remodeling > SWR1 chromatin remodeling complex > SWR1/NuA4-complexes shared module > component YAF9
Identifier: 12.4.4.7.2
Parent bin: Chromatin organisation > nucleosome remodeling > SWR1 chromatin remodeling complex > SWR1/NuA4-complexes shared module
